MapMan bin: Solute transport > carrier-mediated transport > MFS superfamily > SP family > monosaccharide transporter (ERD6)
Species: Aegilops tauschii
Database: MapMan bin assignment (PLAZA 5.0)
Identifier: 24.2.2.1.5
Parent bin: Solute transport > carrier-mediated transport > MFS superfamily > SP family

Genes assigned to this bin (4):
- AET2Gv20074700
- AET6Gv20860000
- AET5Gv20683800
- AET1Gv20968900
